Photosynthesis > photophosphorylation > photosystem II > PS-II complex > component PsbZ
Cyanidioschyzon merolae, MapMan bin assignment (Mercator4 X4, Ensembl Plants 39)

Identifier: 1.1.1.2.15
Parent bin: Photosynthesis > photophosphorylation > photosystem II > PS-II complex

Genes assigned to this bin (1):
- psbZ (photosystem II protein Y)
